One subsystem of 72557.38 (emmamglass/ProbioticsAndWomensHealth), a genome-scale metabolic model of Achromobacter ruhlandii: 11 reactions and 13 genes.
The model file names no subsystems; reactions are grouped by the subsystem or pathway that their identifiers have in BiGG, VMH, KEGG or MetaCyc, so a group may be only a fragment of its pathway.
Gene identifiers with a prefix, such as adt:APT56_00085, appear to be sequence matches in KEGG and can belong to other species.

1. Rxnqt-4142, EC 3.1.3.-, 3.1.3.93
   L-Galactose 1-phosphate + H2O → L-Galactose + Phosphate  (cytosol)
   Genes: adt:APT56_00085

2. L-ascorbate 6-phosphate lactonase, EC 3.1.1.-
   L-Ascorbate 6-phosphate + H2O ⇌ 3-keto-L-gulonate-6-phosphate  (cytosol)
   Genes: saci:Sinac_5692

3. D-Glucuronolactone:NAD+ oxidoreductase, EC 1.2.1.3
   Glucurone + 2 H2O + NAD ⇌ D-Glucarate + NADH + 3 H+  (cytosol)
   Genes: sld:T261_0279 or adt:APT56_11500 or adt:APT56_21005

4. L-Arabinose:NAD+ 1-oxidoreductase, EC 1.1.1.46
   alpha-L-Arabinose + NAD ⇌ NADH + H+ + L-Arabinono-1,4-lactone  (cytosol)
   Genes: npl:FGF80_04025

5. L-Arabinono-1,4-lactone lactonohydrolase, EC 3.1.1.15
   L-Arabinono-1,4-lactone + H2O ⇌ L-Arabinonate + H+  (cytosol)
   Genes: pput:L483_21800

6. L-Gulono-1,4-lactone lactonohydrolase, EC 3.1.1.17, 3.1.1.25
   L-Gulonolactone + H2O ⇌ Gulonate + H+  (cytosol)
   Genes: adt:APT56_18650

7. D-galactarate hydro-lyase, EC 4.2.1.42
   D-Mucic acid → H2O + 5-Dehydro-4-deoxy-D-glucarate  (cytosol)
   Genes: rhs:A3Q41_01900 or adt:APT56_13520

8. 5-Dehydro-4-deoxy-D-glucarate tartronate-semialdehyde-lyase, EC 4.1.2.20
   5-Dehydro-4-deoxy-D-glucarate ⇌ Pyruvate + Tartronate semialdehyde  (cytosol)
   Genes: adt:APT56_18310

9. rxn02346, EC 4.1.2.20
   Pyruvate + Tartronate semialdehyde ⇌ 2-Dehydro-3-deoxy-D-glucarate  (cytosol)
   Genes: adt:APT56_18310

10. 5-Dehydro-4-deoxy-D-glucarate hydro-lyase (decarboxylating), EC 4.2.1.41
   5-Dehydro-4-deoxy-D-glucarate + H+ → H2O + CO2 + 2,5-Dioxopentanoate  (cytosol)
   Genes: adt:APT56_13505

11. 2-Dehydro-3-deoxy-L-arabinonate hydro-lyase, EC 4.2.1.141, 4.2.1.43
   2-Dehydro-3-deoxy-L-pentonate → H2O + 2,5-Dioxopentanoate  (cytosol)
   Genes: adt:APT56_21015

Subsystem: Ascorbate and aldarate metabolism